Organism: Solanum lycopersicum
Source: MapMan bin assignment (PLAZA 5.0)

Genes assigned to this bin (1):
- LOC101268034 (nucleotidyltransferase family protein)

MapMan bin: RNA processing > RNA surveillance > exosome complex > associated co-factor activities > poly(A) RNA polymerase (TRF4)
Identifier: 16.4.1.2.5
Parent bin: RNA processing > RNA surveillance > exosome complex > associated co-factor activities
